Malonyl-CoA biosynthesis in Streptomyces cupreus

Class: Lipid metabolism. Proteins placed by automatic annotation (unreviewed entries).

Sub-pathway: malonyl-CoA from acetyl-CoA
Step 1 of 1: acetyl-CoA carboxytransferase (EC 2.1.3.15). Genes: H4N64_08015 (A0A7X1M823)
  N(6)-carboxybiotinyl-L-lysyl-[protein] + acetyl-CoA = N(6)-biotinyl-L-lysyl-[protein] + malonyl-CoA [RHEA:54728]
